A KEGG organism pathway
Organism: Ornithinimicrobium cryptoxanthini (Prokaryotes > Bacteria > Actinomycetota > Ornithinimicrobium)
Derived from the reference map by orthology, which does not show that the pathway is active here.

Reaction sequence 1 (genes listed for only part of it):
1. L-Leucine <=> 4-Methyl-2-oxopentanoate. L-Leucine + 2-Oxoglutarate <=> 4-Methyl-2-oxopentanoate + L-Glutamate (R01090, EC 2.6.1.42). Catalysed by branched-chain amino acid aminotransferase: NF557_07730, NF557_13260.
2. 4-Methyl-2-oxopentanoate + Enzyme N6-(lipoyl)lysine => [Dihydrolipoyllysine-residue (2-methylpropanoyl)transferase] S-(3-methylbutanoyl)dihydrolipoyllysine. 4-Methyl-2-oxopentanoate + Thiamin diphosphate <=> 3-Methyl-1-hydroxybutyl-ThPP + CO2 (R07601, EC 1.2.4.4). Catalysed by 2-oxoisovalerate dehydrogenase E1 component subunit alpha: pdhA (NF557_00875), pdhA (NF557_16300); 2-oxoisovalerate dehydrogenase E1 component subunit beta: NF557_00880, NF557_16305. Then: 3-Methyl-1-hydroxybutyl-ThPP + Enzyme N6-(lipoyl)lysine <=> [Dihydrolipoyllysine-residue (2-methylpropanoyl)transferase] S-(3-methylbutanoyl)dihydrolipoyllysine + Thiamin diphosphate (R07602, EC 1.2.4.4). Catalysed by 2-oxoisovalerate dehydrogenase E1 component subunit alpha: pdhA; 2-oxoisovalerate dehydrogenase E1 component subunit beta: NF557_00880, NF557_16305.
3. [Dihydrolipoyllysine-residue (2-methylpropanoyl)transferase] S-(3-methylbutanoyl)dihydrolipoyllysine => 3-Methylbutanoyl-CoA + Enzyme N6-(dihydrolipoyl)lysine. 3-Methylbutanoyl-CoA + Enzyme N6-(dihydrolipoyl)lysine <=> CoA + [Dihydrolipoyllysine-residue (2-methylpropanoyl)transferase] S-(3-methylbutanoyl)dihydrolipoyllysine (R04097, EC 2.3.1.168). Catalysed by 2-oxoisovalerate dehydrogenase E2 component (dihydrolipoyl transacylase): NF557_00885, NF557_16310.
4. Enzyme N6-(dihydrolipoyl)lysine => Enzyme N6-(lipoyl)lysine. Enzyme N6-(dihydrolipoyl)lysine + NAD+ <=> Enzyme N6-(lipoyl)lysine + NADH + H+ (R07618, EC 1.8.1.4). Catalysed by dihydrolipoyl dehydrogenase: lpdA (NF557_06325), lpdA (NF557_15245).
5. From the product of step 3: 3-Methylbutanoyl-CoA => 3-Methylcrotonyl-CoA. Reaction R04095. No gene is listed for this step.
6. 3-Methylcrotonyl-CoA => 3-Methylglutaconyl-CoA. Reaction R04138. No gene is listed for this step.
7. 3-Methylglutaconyl-CoA <=> (S)-3-Hydroxy-3-methylglutaryl-CoA. (S)-3-Hydroxy-3-methylglutaryl-CoA <=> 3-Methylglutaconyl-CoA + H2O (R02085, EC 4.2.1.18). Catalysed by methylglutaconyl-CoA hydratase: NF557_15925.
8. (S)-3-Hydroxy-3-methylglutaryl-CoA => Acetoacetate. (S)-3-Hydroxy-3-methylglutaryl-CoA <=> Acetyl-CoA + Acetoacetate (R01360, EC 4.1.3.4). Catalysed by hydroxymethylglutaryl-CoA lyase: NF557_03065.

Reaction sequence 2:
1. Propanoyl-CoA => (S)-Methylmalonyl-CoA. ATP + Propanoyl-CoA + HCO3- <=> ADP + Orthophosphate + (S)-Methylmalonyl-CoA (R01859, EC 6.4.1.3). Catalysed by acetyl-CoA/propionyl-CoA/long-chain acyl-CoA carboxylase, biotin carboxylase, biotin carboxyl carrier protein: NF557_04805; propionyl-CoA/long-chain acyl-CoA carboxylase carboxyl transferase subunit: NF557_04885.
2. (S)-Methylmalonyl-CoA <=> (R)-Methylmalonyl-CoA. (R)-Methylmalonyl-CoA <=> (S)-Methylmalonyl-CoA (R02765, EC 5.1.99.1). Catalysed by methylmalonyl-CoA/ethylmalonyl-CoA epimerase: mce (NF557_13860).
3. (R)-Methylmalonyl-CoA <=> Succinyl-CoA (R00833, EC 5.4.99.2). Catalysed by methylmalonyl-CoA mutase: NF557_04950, scpA (NF557_04955).

Further reactions:
  L-Leucine <=> 4-Methyl-2-oxopentanoate. L-Leucine + H2O + NAD+ <=> 4-Methyl-2-oxopentanoate + Ammonia + NADH + H+ (R01088, EC 1.4.1.9). Catalysed by leucine dehydrogenase: NF557_15280.
  3-Methyl-2-oxobutanoic acid + Thiamin diphosphate => 2-Methyl-1-hydroxypropyl-ThPP. 3-Methyl-2-oxobutanoic acid + Thiamin diphosphate <=> 2-Methyl-1-hydroxypropyl-ThPP + CO2 (R07599, EC 1.2.4.4). Catalysed by 2-oxoisovalerate dehydrogenase E1 component subunit alpha: pdhA; 2-oxoisovalerate dehydrogenase E1 component subunit beta: NF557_00880, NF557_16305.
  2-Methyl-1-hydroxypropyl-ThPP + Enzyme N6-(lipoyl)lysine <=> [Dihydrolipoyllysine-residue (2-methylpropanoyl)transferase] S-(2-methylpropanoyl)dihydrolipoyllysine + Thiamin diphosphate (R07600, EC 1.2.4.4). Catalysed by 2-oxoisovalerate dehydrogenase E1 component subunit alpha: pdhA; 2-oxoisovalerate dehydrogenase E1 component subunit beta: NF557_00880, NF557_16305.
  (S)-3-Methyl-2-oxopentanoic acid + Thiamin diphosphate => 2-Methyl-1-hydroxybutyl-ThPP. (S)-3-Methyl-2-oxopentanoic acid + Thiamin diphosphate <=> 2-Methyl-1-hydroxybutyl-ThPP + CO2 (R07603, EC 1.2.4.4). Catalysed by 2-oxoisovalerate dehydrogenase E1 component subunit alpha: pdhA; 2-oxoisovalerate dehydrogenase E1 component subunit beta: NF557_00880, NF557_16305.
  Enzyme N6-(lipoyl)lysine + 2-Methyl-1-hydroxybutyl-ThPP => [Dihydrolipoyllysine-residue (2-methylpropanoyl)transferase] S-(2-methylbutanoyl)dihydrolipoyllysine + Thiamin diphosphate. 2-Methyl-1-hydroxybutyl-ThPP + Enzyme N6-(lipoyl)lysine <=> [Dihydrolipoyllysine-residue (2-methylpropanoyl)transferase] S-(2-methylbutanoyl)dihydrolipoyllysine + Thiamin diphosphate (R07604, EC 1.2.4.4). Catalysed by 2-oxoisovalerate dehydrogenase E1 component subunit alpha: pdhA; 2-oxoisovalerate dehydrogenase E1 component subunit beta: NF557_00880, NF557_16305.
  [Dihydrolipoyllysine-residue (2-methylpropanoyl)transferase] S-(2-methylbutanoyl)dihydrolipoyllysine => (S)-2-Methylbutanoyl-CoA + Enzyme N6-(dihydrolipoyl)lysine. (S)-2-Methylbutanoyl-CoA + Enzyme N6-(dihydrolipoyl)lysine <=> CoA + [Dihydrolipoyllysine-residue (2-methylpropanoyl)transferase] S-(2-methylbutanoyl)dihydrolipoyllysine (R03174, EC 2.3.1.168). Catalysed by 2-oxoisovalerate dehydrogenase E2 component (dihydrolipoyl transacylase): NF557_00885, NF557_16310.
  (S)-2-Methylbutanoyl-CoA => 2-Methylbut-2-enoyl-CoA. (S)-2-Methylbutanoyl-CoA + Acceptor <=> 2-Methylbut-2-enoyl-CoA + Reduced acceptor (R03172, EC 1.3.8.5). Catalysed by short-chain 2-methylacyl-CoA dehydrogenase: NF557_04820.
  2-Methylbut-2-enoyl-CoA => (2S,3S)-3-Hydroxy-2-methylbutanoyl-CoA. (2S,3S)-3-Hydroxy-2-methylbutanoyl-CoA <=> 2-Methylbut-2-enoyl-CoA + H2O (R04204, EC 4.2.1.17). Catalysed by enoyl-CoA hydratase: NF557_13450.
  Acetyl-CoA <=> Acetoacetyl-CoA. 2 Acetyl-CoA <=> CoA + Acetoacetyl-CoA (R00238, EC 2.3.1.9). Catalysed by acetyl-CoA C-acetyltransferase: NF557_03365, NF557_05685, NF557_13530, NF557_14300.
  [Dihydrolipoyllysine-residue (2-methylpropanoyl)transferase] S-(2-methylpropanoyl)dihydrolipoyllysine => 2-Methylpropanoyl-CoA + Enzyme N6-(dihydrolipoyl)lysine. 2-Methylpropanoyl-CoA + Enzyme N6-(dihydrolipoyl)lysine <=> CoA + [Dihydrolipoyllysine-residue (2-methylpropanoyl)transferase] S-(2-methylpropanoyl)dihydrolipoyllysine (R02662, EC 2.3.1.168). Catalysed by 2-oxoisovalerate dehydrogenase E2 component (dihydrolipoyl transacylase): NF557_00885, NF557_16310.
  2-Methylpropanoyl-CoA => 2-Methylprop-2-enoyl-CoA. 2-Methylpropanoyl-CoA + Acceptor <=> 2-Methylprop-2-enoyl-CoA + Reduced acceptor (R02661, EC 1.3.8.5). Catalysed by short-chain 2-methylacyl-CoA dehydrogenase: NF557_04820.
  2-Methylprop-2-enoyl-CoA => (S)-3-Hydroxyisobutyryl-CoA. 2-Methylprop-2-enoyl-CoA + H2O <=> (S)-3-Hydroxyisobutyryl-CoA (R04224, EC 4.2.1.17). Catalysed by enoyl-CoA hydratase: NF557_13450.
  (S)-Methylmalonate semialdehyde => Methylmalonate. (S)-Methylmalonate semialdehyde + NAD+ + H2O <=> Methylmalonate + NADH + H+ (R03869, EC 1.2.1.3). Catalysed by aldehyde dehydrogenase (NAD+): NF557_04710, NF557_14000, NF557_14035.
  3-Methylcrotonyl-CoA <=> 3-Hydroxyisovaleryl-CoA. 3-Hydroxyisovaleryl-CoA <=> 3-Methylcrotonyl-CoA + H2O (R04137, EC 4.2.1.17). Catalysed by enoyl-CoA hydratase: NF557_13450.
  Acetoacetate <=> Acetoacetyl-CoA. Succinyl-CoA + Acetoacetate <=> Succinate + Acetoacetyl-CoA (R00410, EC 2.8.3.5). Catalysed by 3-oxoacid CoA-transferase subunit A: NF557_05695, NF557_11800; 3-oxoacid CoA-transferase subunit B: NF557_05700, NF557_11805.
  Acetoacetate => Acetoacetyl-CoA. ATP + Acetoacetate + CoA <=> AMP + Diphosphate + Acetoacetyl-CoA (R01357, EC 6.2.1.16). Catalysed by acetoacetyl-CoA synthetase: NF557_05560.
  L-Valine <=> 3-Methyl-2-oxobutanoic acid. L-Valine + 2-Oxoglutarate <=> 3-Methyl-2-oxobutanoic acid + L-Glutamate (R01214, EC 2.6.1.42). Catalysed by branched-chain amino acid aminotransferase: NF557_07730, NF557_13260.
  L-Valine <=> 3-Methyl-2-oxobutanoic acid. L-Valine + H2O + NAD+ <=> 3-Methyl-2-oxobutanoic acid + Ammonia + NADH + H+ (R01434, EC 1.4.1.9). Catalysed by leucine dehydrogenase: NF557_15280.
  L-Isoleucine <=> (S)-3-Methyl-2-oxopentanoic acid. L-Isoleucine + 2-Oxoglutarate <=> (S)-3-Methyl-2-oxopentanoic acid + L-Glutamate (R02199, EC 2.6.1.42). Catalysed by branched-chain amino acid aminotransferase: NF557_07730, NF557_13260.

Name of this pathway: Valine, leucine and isoleucine degradation - Ornithinimicrobium cryptoxanthini
KEGG pathway ocp00280
Class: Metabolism > Amino acid metabolism
